Organism: Dyadobacter soli. Proteins placed by automatic annotation (unreviewed entries).

Other members. Genes: SAMN04487996_107260 (A0A1G7GI51), SAMN04487996_12536 (A0A1G7Y2U6)

Pathway: staphyloxanthin biosynthesis (carotenoid biosynthesis) in Dyadobacter soli.
